Pathway: Pinene, camphor and geraniol degradation - Variovorax xiamenensis
KEGG pathway vaw00907
Organism: Variovorax xiamenensis (Prokaryotes > Bacteria > Betaproteobacteria > Variovorax)
Genes are placed on KEGG's reference pathway by orthology. The organism may not use every step.
Only part of this genome's gene assignments is listed here.
Class: Metabolism > Metabolism of terpenoids and polyketides

## Reactions
- 3-Hydroxy-3-(4-methylpent-3-en-1-yl)glutaryl-CoA => 7-Methyl-3-oxo-6-octenoyl-CoA. 3-Hydroxy-3-(4-methylpent-3-en-1-yl)glutaryl-CoA <=> 7-Methyl-3-oxo-6-octenoyl-CoA + Acetate (R08090, EC 4.1.3.4). Catalysed by hydroxymethylglutaryl-CoA lyase: SFB74_19880.
- 7-Methyl-3-oxo-6-octenoyl-CoA => 5-Methylhex-4-enoyl-CoA. 7-Methyl-3-oxo-6-octenoyl-CoA + CoA <=> 5-Methylhex-4-enoyl-CoA + Acetyl-CoA (R08091, EC 2.3.1.16). Catalysed by acetyl-CoA acyltransferase: SFB74_04855, SFB74_21165, SFB74_28850.
- 5-Methyl-3-oxo-4-hexenoyl-CoA => 3-Methylcrotonyl-CoA. 5-Methyl-3-oxo-4-hexenoyl-CoA + CoA <=> 3-Methylcrotonyl-CoA + Acetyl-CoA (R08095, EC 2.3.1.16). Catalysed by acetyl-CoA acyltransferase: SFB74_04855, SFB74_21165, SFB74_28850.
